L-cysteine degradation IV

Organism: Lactuca sativa
Source: LettuceCyc enzyme list, placed on PMN pathways by enzyme name (computationally predicted pathway/genome database)

Identifier: PWY-8452
Pathway class: L-cysteine Degradation
Evidence in the reference record: experimental

Reactions in order:
1. L-cysteine + an unsulfurated [sulfur carrier] => L-alanine + a sulfurated [sulfur carrier] (EC 2.8.1.7; RXN-12588)
   enzyme: cysteine desulfurase, encoded by LSAT_1_V5_GN_2_136301, LSAT_1_V5_GN_2_81541, LSAT_1_V5_GN_5_34261, LSAT_1_V5_GN_5_33980, LSAT_1_V5_GN_5_34281, LSAT_1_V5_GN_1_112501

Genes (6): LSAT_1_V5_GN_2_136301, LSAT_1_V5_GN_2_81541, LSAT_1_V5_GN_5_34261, LSAT_1_V5_GN_5_33980, LSAT_1_V5_GN_5_34281, LSAT_1_V5_GN_1_112501
